Glycolysis in Palaeococcus pacificus DY20341

Class: Carbohydrate degradation. Proteins placed by automatic annotation (unreviewed entries).

Sub-pathway: D-glyceraldehyde 3-phosphate and glycerone phosphate from D-glucose
Step 2 of 4: glucose-6-phosphate isomerase (EC 5.3.1.9). Genes: PAP_01425 (A0A075LPW3)
  alpha-D-glucose 6-phosphate = beta-D-fructose 6-phosphate [RHEA:11816]

Sub-pathway: D-glyceraldehyde 3-phosphate from glycerone phosphate
Step 1 of 1: triose-phosphate isomerase (EC 5.3.1.1). Genes: tpiA (PAP_09970, A0A075M0R9)
  D-glyceraldehyde 3-phosphate = dihydroxyacetone phosphate [RHEA:18585]

Sub-pathway: pyruvate from D-glyceraldehyde 3-phosphate
Step 1 of 5: glyceraldehyde-3-phosphate dehydrogenase (phosphorylating) (EC 1.2.1.12); glyceraldehyde-3-phosphate dehydrogenase (NAD(P)(+)) (phosphorylating) (EC 1.2.1.59). Genes: gap (PAP_02855, A0A075LSP8)
  D-glyceraldehyde 3-phosphate + phosphate + NAD(+) = (2R)-3-phospho-glyceroyl phosphate + NADH + H(+) [RHEA:10300]
  D-glyceraldehyde 3-phosphate + phosphate + NADP(+) = (2R)-3-phospho-glyceroyl phosphate + NADPH + H(+) [RHEA:10296]
Step 2 of 5: phosphoglycerate kinase (EC 2.7.2.3). Genes: pgk (PAP_04615, A0A075LSQ1)
  (2R)-3-phosphoglycerate + ATP = (2R)-3-phospho-glyceroyl phosphate + ADP [RHEA:14801]
Step 3 of 5: phosphoglycerate mutase (2,3-diphosphoglycerate-dependent) (EC 5.4.2.11); phosphoglycerate mutase (2,3-diphosphoglycerate-independent) (EC 5.4.2.12). Genes: apgM (PAP_01310, A0A075LQX6), gpmA (PAP_04825, A0A075LTC4)
  (2R)-2-phosphoglycerate = (2R)-3-phosphoglycerate [RHEA:15901]
Step 4 of 5: phosphopyruvate hydratase (EC 4.2.1.11). Genes: eno (PAP_04410, A0A075LXL2)
  (2R)-2-phosphoglycerate = phosphoenolpyruvate + H2O [RHEA:10164]
Step 5 of 5: pyruvate kinase (EC 2.7.1.40). Genes: PAP_08515 (A0A075LUR3)
  pyruvate + ATP = phosphoenolpyruvate + ADP + H(+) [RHEA:18157]

Not placed at a step:
Member: ADP-specific glucose/glucosamine kinase (EC 2.7.1.147). Genes: glkA (PAP_01430, A0A075LRJ5)
  D-glucose + ADP = D-glucose 6-phosphate + AMP + H(+) [RHEA:11460]
  D-glucosamine + ADP = D-glucosamine 6-phosphate + AMP + H(+) [RHEA:62084]
Member: ADP-specific phosphofructokinase (EC 2.7.1.146). Genes: pfkC (PAP_04875, A0A075LTD4)
  beta-D-fructose 6-phosphate + ADP = beta-D-fructose 1,6-bisphosphate + AMP + H(+) [RHEA:20105]
Other members. Genes: PAP_01940 (A0A075LQ44)
